Pathway: Tyrosine metabolism - Hyphomonadaceae bacterium UKL13-1
KEGG pathway hbc00350
Organism: Hyphomonadaceae bacterium UKL13-1 (Prokaryotes > Bacteria > Alphaproteobacteria > unclassified Hyphomonadaceae)
Projected from a reference pathway through KEGG orthologs, so not all of it need apply to this organism.
Class: Metabolism > Amino acid metabolism

[Reactions]
L-Tyrosine <=> 3-(4-Hydroxyphenyl)pyruvate. L-Tyrosine + 2-Oxoglutarate <=> 3-(4-Hydroxyphenyl)pyruvate + L-Glutamate (R00734, EC 2.6.1.1). Catalysed by aspartate aminotransferase: AEM38_11440.
3-(4-Hydroxyphenyl)pyruvate => Homogentisate. 3-(4-Hydroxyphenyl)pyruvate + Oxygen <=> Homogentisate + CO2 (R02521, EC 1.13.11.27). Catalysed by 4-hydroxyphenylpyruvate dioxygenase: AEM38_12080.
4-Fumarylacetoacetate => Acetoacetate + Fumarate. Acetoacetate + Fumarate <=> 4-Fumarylacetoacetate + H2O (R01364, EC 3.7.1.2). Catalysed by fumarylacetoacetate (FAA) hydrolase: AEM38_12095.
3,4-Dihydroxyphenylacetaldehyde => 3,4-Dihydroxyphenylacetate. 3,4-Dihydroxyphenylacetaldehyde + NAD+ + H2O <=> 3,4-Dihydroxyphenylacetate + NADH + H+ (R03300, EC 1.2.1.39). Catalysed by phenylacetaldehyde dehydrogenase: AEM38_03180.
4-Hydroxyphenylacetaldehyde <=> 4-Hydroxyphenylacetate. 4-Hydroxyphenylacetaldehyde + NAD+ + H2O <=> 4-Hydroxyphenylacetate + NADH + H+ (R02695, EC 1.2.1.39). Catalysed by phenylacetaldehyde dehydrogenase: AEM38_03180.
2,5-Dihydroxybenzoate => Maleylpyruvate. 2,5-Dihydroxybenzoate + Oxygen <=> Maleylpyruvate (R02656, EC 1.13.11.4). Catalysed by gentisate 1,2-dioxygenase: AEM38_03205.
3-Fumarylpyruvate => Pyruvate + Fumarate. 3-Fumarylpyruvate + H2O <=> Fumarate + Pyruvate (R01085, EC 3.7.1.20). Catalysed by fumarylpyruvate hydrolase: AEM38_03215.
4-Hydroxyphenylacetaldehyde => 4-Hydroxyphenylethanol. 4-Hydroxyphenylethanol + NAD+ <=> 4-Hydroxyphenylacetaldehyde + NADH + H+ (R04304, EC 1.1.1.90). Catalysed by aryl-alcohol dehydrogenase: AEM38_03230.
Succinate semialdehyde => Succinate. Succinate semialdehyde + NAD+ + H2O <=> Succinate + NADH + H+ (R00713, EC 1.2.1.16). Catalysed by succinate-semialdehyde dehydrogenase / glutarate-semialdehyde dehydrogenase: gabD (AEM38_13405).
Succinate semialdehyde => Succinate. Succinate semialdehyde + NADP+ + H2O <=> Succinate + NADPH + H+ (R00714, EC 1.2.1.16, 1.2.1.79). Catalysed by succinate-semialdehyde dehydrogenase / glutarate-semialdehyde dehydrogenase: gabD.
3,4-Dihydroxyphenylethyleneglycol <=> 3,4-Dihydroxymandelaldehyde. 3,4-Dihydroxyphenylethyleneglycol + NAD+ <=> 3,4-Dihydroxymandelaldehyde + NADH + H+ (R04880, EC 1.1.1.1). Catalysed by alcohol dehydrogenase, propanol-preferring: AEM38_13685.
